FABP5
Organism: Homo sapiens
Evidence: text mining, prediction, high-throughput screens or automatic expansion of pathway diagrams; not curated as such by hand
Identifier: Q01469
Protein name: Fatty acid-binding protein 5

Text-mined or predicted regulation:
TP53 (Cellular tumor antigen p53) acts on FABP5 [Sparser; PMID 27047747]
NFKB1 complex induces transcription of FABP5 [ExTRI; PMID 20424164]
NFKB1+NFKB2 complex induces transcription of FABP5 [ExTRI; PMID 20424164]
NFKB1+REL complex induces transcription of FABP5 [ExTRI; PMID 20424164]
NFKB1+RELA complex induces transcription of FABP5 [ExTRI; PMID 20424164]
NFKB1+RELB complex induces transcription of FABP5 [ExTRI; PMID 20424164]
NFKB2 complex induces transcription of FABP5 [ExTRI; PMID 20424164]
NFKB2+REL complex induces transcription of FABP5 [ExTRI; PMID 20424164]
NFKB2+RELA complex induces transcription of FABP5 [ExTRI; PMID 20424164]
NFKB2+RELB complex induces transcription of FABP5 [ExTRI; PMID 20424164]
REL complex induces transcription of FABP5 [ExTRI; PMID 20424164]
RELA complex induces transcription of FABP5 [ExTRI; PMID 20424164]
RELA+RELB complex induces transcription of FABP5 [ExTRI; PMID 20424164]
RELB complex induces transcription of FABP5 [ExTRI; PMID 20424164]
REL+RELA complex induces transcription of FABP5 [ExTRI; PMID 20424164]
REL+RELB complex induces transcription of FABP5 [ExTRI; PMID 20424164]
Transcription factors without a cited paper, each regulates transcription of FABP5: CTCF, E2F1, E2F4, EGR1, EPAS1, ESR1, ETS1, FOS, FOXA1, GATA2, GATA3, STAT1, TFAP2C, TP53 [PAZAR, DoRothEA confidence D]
Phosphorylation at Ser16 by TP53 [Sparser; PMID 27047747]